Menaquinone biosynthesis in Mycobacterium gordonae

Class: Quinol/quinone metabolism. Proteins placed by automatic annotation (unreviewed entries).

Sub-pathway: menaquinol from 1,4-dihydroxy-2-naphthoate
Step 1 of 2: 1,4-dihydroxy-2-naphthoate polyprenyltransferase (EC 2.5.1.74). Genes: menA (AWC08_06760, A0A1A6BET5)
  an all-trans-polyprenyl diphosphate + 1,4-dihydroxy-2-naphthoate + H(+) = a 2-demethylmenaquinol + CO2 + diphosphate [RHEA:26478]
Step 2 of 2: demethylmenaquinone methyltransferase (EC 2.1.1.163). Genes: menG (AWC08_32070, A0A1A6BPB1)
  a 2-demethylmenaquinol + S-adenosyl-L-methionine = a menaquinol + S-adenosyl-L-homocysteine + H(+) [RHEA:42640]

Not placed at a step:
Member: o-succinylbenzoate synthase (EC 4.2.1.113). Genes: menC (AWC08_32040, A0A1A6BP61)
  (1R,6R)-6-hydroxy-2-succinyl-cyclohexa-2,4-diene-1-carboxylate = 2-succinylbenzoate + H2O [RHEA:10196]
Member: 2-succinyl-5-enolpyruvyl-6-hydroxy-3-cyclohexene-1-carboxylic-acid synthase (EC 2.2.1.9). Genes: menD (AWC08_32050, A0A1A6BP62)
  isochorismate + 2-oxoglutarate + H(+) = 5-enolpyruvoyl-6-hydroxy-2-succinyl-cyclohex-3-ene-1-carboxylate + CO2 [RHEA:25593]
Member: 1,4-dihydroxy-2-naphthoyl-CoA synthase (EC 4.1.3.36). Genes: menB (AWC08_32015, A0A1A6BP65)
  2-succinylbenzoyl-CoA + H(+) = 1,4-dihydroxy-2-naphthoyl-CoA + H2O [RHEA:26562]
